# RNA processing > pre-mRNA splicing > spliceosome-associated non-snRNP MOS4-associated complex (MAC) > core components > component CDC5/MAC1

Organism: Zoysia japonica ssp. nagirizaki
Source: MapMan bin assignment (PLAZA 5.0)

Genes assigned to this bin (2):
- Zjn_sc00006.1.g06180.1.sm.mkhc
- Zjn_sc00117.1.g00500.1.sm.mkhc

Identifier: 16.2.5.1.2
Parent bin: RNA processing > pre-mRNA splicing > spliceosome-associated non-snRNP MOS4-associated complex (MAC) > core components
